GBF3 targets
Arabidopsis thaliana, PlantRegMap

Transcription factor gene: AT2G46270

Targets with a motif in open or footprinted chromatin (1362):
A/N-InvC, AAE14, AAE17, AAE3, AAE7, ABA1, ABCB28, ABCC13, ABCF1, ABCF2, ABCG1, ABCG25, ABCG7, ABCI19, ABCI20, ABCI21, ABI5, ABIL1, ACLB-1, ACO2, ACR6, ACR7, ACT12, ACX1, ACX2,
ACYB-2, ADH1, ADK, AE7, AFP2, AGL91, AGO1, AGO3, AGP2, AGT2, AGY1, AIF1, AIG2L, AIR12, AK-HSDH II, AKR2, ALDH5F1, ALDH6B2, ALG3, ALIS5, AMY3, ANNAT1, ANT1, ANTR2, APK2B,
APPR6, APR1, APR2, AQI, ARF19, ARL, ARP5, ARP8, ASG1, ASG4, ASIL1, ASIL2, ASP3, AT1G01240, AT1G01490, AT1G02670, AT1G02700, AT1G03050, AT1G03270, AT1G03290, AT1G03520, AT1G04420, AT1G04500, AT1G05785, AT1G07030,
AT1G07660, AT1G08040, AT1G08170, AT1G08890, AT1G09520, AT1G09870, AT1G10090, AT1G10350, AT1G11220, AT1G11230, AT1G11380, AT1G11480, AT1G11880, AT1G11960, AT1G11970, AT1G12150, AT1G12160, AT1G12300, AT1G12423, AT1G12990, AT1G13000, AT1G13010, AT1G13640, AT1G13820, AT1G14010,
AT1G14345, AT1G14490, AT1G15165, AT1G15170, AT1G15175, AT1G15180, AT1G15290, AT1G15800, AT1G16290, AT1G16560, AT1G16630, AT1G16650, AT1G16740, AT1G16790, AT1G18070, AT1G18090, AT1G18310, AT1G18320, AT1G18460, AT1G18610, AT1G18740, AT1G18773, AT1G18940, AT1G19000, AT1G19110,
AT1G19210, AT1G19310, AT1G19490, AT1G19660, AT1G19680, AT1G20225, AT1G20230, AT1G20691, AT1G20816, AT1G21670, AT1G21770, AT1G21790, AT1G22750, AT1G22850, AT1G22860, AT1G22930, AT1G23070, AT1G23440, AT1G23830, AT1G24530, AT1G26665, AT1G26790, AT1G27000, AT1G27300, AT1G27330,
AT1G27470, AT1G27480, AT1G28395, AT1G28530, AT1G28540, AT1G29060, AT1G30290, AT1G30300, AT1G30630, AT1G30640, AT1G32710, AT1G32910, AT1G33600, AT1G34420, AT1G43600, AT1G44000, AT1G44080, AT1G44790, AT1G47970, AT1G47980, AT1G49870, AT1G50440, AT1G50450, AT1G50732, AT1G51400,
AT1G51430, AT1G52220, AT1G52342, AT1G52347, AT1G52590, AT1G52600, AT1G52615, AT1G52618, AT1G53025, AT1G53340, AT1G53400, AT1G53560, AT1G54050, AT1G54095, AT1G54200, AT1G54840, AT1G54850, AT1G55265, AT1G56040, AT1G56045, AT1G56165, AT1G56220, AT1G56660, AT1G60380, AT1G62181,
AT1G62780, AT1G63290, AT1G63420, AT1G63720, AT1G64050, AT1G64470, AT1G65200, AT1G67310, AT1G67700, AT1G67785, AT1G67792, AT1G67856, AT1G68300, AT1G68440, AT1G68650, AT1G69252, AT1G69570, AT1G69800, AT1G69890, AT1G70480, AT1G70650, AT1G70950, AT1G71710, AT1G72510, AT1G72820,
AT1G73050, AT1G73120, AT1G73170, AT1G73560, AT1G73570, AT1G73920, AT1G73980, AT1G74448, AT1G74450, AT1G74730, AT1G74929, AT1G75000, AT1G75170, AT1G75490, AT1G75730, AT1G75770, AT1G76020, AT1G76740, AT1G77280, AT1G77290, AT1G77370, AT1G77810, AT1G78020, AT1G78250, AT1G78790,
AT1G78895, AT1G78990, AT1G79150, AT1G79300, AT1G79630, AT1G80550, AT1G80555, AT1G80570, AT1G80850, AT2G01422, AT2G01900, AT2G02160, AT2G02410, AT2G03020, AT2G04360, AT2G14520, AT2G15695, AT2G15950, AT2G15960, AT2G18090, AT2G18740, AT2G19320, AT2G19790, AT2G20250, AT2G20780,
AT2G21300, AT2G21430, AT2G21720, AT2G21780, AT2G21860, AT2G21960, AT2G22080, AT2G22241, AT2G23171, AT2G23390, AT2G24020, AT2G24130, AT2G24440, AT2G24550, AT2G25430, AT2G25520, AT2G26511, AT2G27590, AT2G28720, AT2G28780, AT2G28920, AT2G28940, AT2G29628, AT2G29654, AT2G31010,
AT2G31130, AT2G31850, AT2G32020, AT2G32315, AT2G32320, AT2G33160, AT2G33180, AT2G33250, AT2G33630, AT2G33640, AT2G34450, AT2G34460, AT2G34620, AT2G35290, AT2G35880, AT2G36030, AT2G36200, AT2G36571, AT2G36630, AT2G36632, AT2G37240, AT2G37470, AT2G37660, AT2G37750, AT2G38465,
AT2G38740, AT2G39170, AT2G39260, AT2G39270, AT2G39950, AT2G39980, AT2G40400, AT2G40640, AT2G40770, AT2G41190, AT2G41250, AT2G41710, AT2G42220, AT2G42750, AT2G43240, AT2G43390, AT2G43480, AT2G44660, AT2G44710, AT2G45010, AT2G45412, AT2G45720, AT2G45820, AT2G46170, AT2G46290,
AT2G46300, AT2G46640, AT2G46787, AT2G46850, AT2G47010, AT2G47200, AT2G47210, AT2G47390, AT2G47710, AT2G47720, AT2G47780, AT2G48030, AT3G01490, AT3G01570, AT3G01850, AT3G03100, AT3G03180, AT3G03320, AT3G03550, AT3G03680, AT3G03790, AT3G04040, AT3G04860, AT3G05130, AT3G05425,
AT3G05430, AT3G05700, AT3G06520, AT3G06670, AT3G06868, AT3G07180, AT3G07185, AT3G07460, AT3G07470, AT3G07480, AT3G07940, AT3G08020, AT3G08780, AT3G08790, AT3G08890, AT3G08960, AT3G09550, AT3G09670, AT3G09690, AT3G10680, AT3G11415, AT3G11560, AT3G12210, AT3G12320, AT3G12385,
AT3G12390, AT3G12502, AT3G13040, AT3G13130, AT3G13310, AT3G13670, AT3G13980, AT3G14067, AT3G14595, AT3G15090, AT3G15420, AT3G15430, AT3G15520, AT3G15536, AT3G15548, AT3G15550, AT3G15670, AT3G16990, AT3G18860, AT3G18950, AT3G19035, AT3G19100, AT3G20170, AT3G20340, AT3G20690,
AT3G22090, AT3G22440, AT3G22968, AT3G22970, AT3G23080, AT3G23700, AT3G24190, AT3G24614, AT3G24615, AT3G24640, AT3G25160, AT3G25400, AT3G26560, AT3G26561, AT3G26935, AT3G27210, AT3G27470, AT3G28430, AT3G29075, AT3G29305, AT3G30460, AT3G44160, AT3G44950, AT3G45230, AT3G45830,
AT3G46720, AT3G48820, AT3G48830, AT3G49140, AT3G50380, AT3G50690, AT3G50845, AT3G50860, AT3G50910, AT3G51000, AT3G51190, AT3G51470, AT3G51890, AT3G51980, AT3G51990, AT3G52110, AT3G53040, AT3G53170, AT3G53380, AT3G53470, AT3G53640, AT3G53650, AT3G53668, AT3G53670, AT3G53830,
AT3G54130, AT3G54440, AT3G54500, AT3G54680, AT3G55640, AT3G56050, AT3G56140, AT3G56270, AT3G56320, AT3G56330, AT3G56350, AT3G56360, AT3G56370, AT3G57060, AT3G57062, AT3G57570, AT3G57890, AT3G58140, AT3G58980, AT3G59580, AT3G59670, AT3G60540, AT3G60690, AT3G60897, AT3G61260,
AT3G61826, AT3G61930, AT3G62110, AT3G62140, AT3G62260, AT3G62590, AT3G62940, AT3G63340, AT3G66652, AT4G00170, AT4G00700, AT4G00840, AT4G00990, AT4G01670, AT4G01865, AT4G01880, AT4G01883, AT4G02005, AT4G02550, AT4G02555, AT4G02940, AT4G03100, AT4G05070, AT4G05071, AT4G05310,
AT4G07408, AT4G07825, AT4G08230, AT4G08330, AT4G09012, AT4G09060, AT4G09432, AT4G09500, AT4G09630, AT4G09750, AT4G09890, AT4G10730, AT4G10955, AT4G10970, AT4G11570, AT4G11845, AT4G12130, AT4G13010, AT4G13245, AT4G13400, AT4G13970, AT4G14270, AT4G14420, AT4G14500, AT4G14620,
AT4G14622, AT4G14720, AT4G14900, AT4G15140, AT4G15470, AT4G15620, AT4G15630, AT4G16155, AT4G16190, AT4G16500, AT4G16660, AT4G17245, AT4G17540, AT4G17560, AT4G18580, AT4G18590, AT4G18920, AT4G19010, AT4G19130, AT4G19140, AT4G19480, AT4G19550, AT4G20362, AT4G20690, AT4G20700,
AT4G21310, AT4G21926, AT4G22240, AT4G23050, AT4G23910, AT4G24100, AT4G24110, AT4G25580, AT4G25620, AT4G25670, AT4G25672, AT4G25690, AT4G25692, AT4G25800, AT4G26630, AT4G27350, AT4G27530, AT4G27657, AT4G28140, AT4G28440, AT4G29390, AT4G29400, AT4G29610, AT4G29905, AT4G29960,
AT4G30620, AT4G31010, AT4G31270, AT4G31310, AT4G31330, AT4G31340, AT4G32285, AT4G32330, AT4G32480, AT4G32760, AT4G33080, AT4G33467, AT4G33980, AT4G34540, AT4G34630, AT4G34840, AT4G35850, AT4G36600, AT4G36980, AT4G37220, AT4G37240, AT4G37380, AT4G37480, AT4G37510, AT4G38060,
AT4G38401, AT4G38950, AT4G39360, AT4G39420, AT4G39838, AT4G40011, AT5G01260, AT5G01300, AT5G01420, AT5G01881, AT5G02090, AT5G02160, AT5G02220, AT5G02280, AT5G02430, AT5G02570, AT5G02811, AT5G02860, AT5G02950, AT5G02960, AT5G02970, AT5G03140, AT5G03285, AT5G03905, AT5G04000,
AT5G04090, AT5G04270, AT5G04830, AT5G04885, AT5G05200, AT5G05210, AT5G05965, AT5G06220, AT5G06980, AT5G07090, AT5G08050, AT5G08340, AT5G08580, AT5G10190, AT5G10730, AT5G10980, AT5G11090, AT5G11560, AT5G11650, AT5G11700, AT5G13100, AT5G13760, AT5G13770, AT5G14500, AT5G15190,
AT5G15430, AT5G15500, AT5G15510, AT5G15570, AT5G16120, AT5G16550, AT5G17233, AT5G17780, AT5G17795, AT5G18180, AT5G18320, AT5G18340, AT5G18450, AT5G18630, AT5G18850, AT5G18910, AT5G18920, AT5G19390, AT5G19860, AT5G19930, AT5G19940, AT5G21222, AT5G23280, AT5G23890, AT5G24610,
AT5G24810, AT5G24820, AT5G24970, AT5G24980, AT5G25240, AT5G25280, AT5G26010, AT5G26990, AT5G27470, AT5G28160, AT5G28262, AT5G38520, AT5G39520, AT5G39570, AT5G40340, AT5G40645, AT5G40660, AT5G40860, AT5G41060, AT5G42050, AT5G42053, AT5G42510, AT5G42570, AT5G43100, AT5G43400,
AT5G43540, AT5G43770, AT5G43870, AT5G44283, AT5G45275, AT5G45660, AT5G45690, AT5G45745, AT5G45840, AT5G46390, AT5G46870, AT5G47180, AT5G47400, AT5G47550, AT5G47920, AT5G48610, AT5G48675, AT5G49120, AT5G49440, AT5G50230, AT5G50360, AT5G50361, AT5G51010, AT5G51110, AT5G51130,
AT5G51150, AT5G51260, AT5G52420, AT5G52430, AT5G52495, AT5G52500, AT5G52815, AT5G52820, AT5G52950, AT5G52960, AT5G52980, AT5G52990, AT5G53050, AT5G53310, AT5G53440, AT5G53490, AT5G54300, AT5G54760, AT5G54970, AT5G55040, AT5G55660, AT5G57100, AT5G57345, AT5G57790, AT5G57815,
AT5G58090, AT5G58100, AT5G58575, AT5G58620, AT5G58720, AT5G58800, AT5G59080, AT5G59740, AT5G60630, AT5G61090, AT5G61190, AT5G61345, AT5G61530, AT5G61950, AT5G63180, AT5G63380, AT5G63640, AT5G63700, AT5G64170, AT5G64180, AT5G64320, AT5G64780, AT5G64910, AT5G65120, AT5G65260,
AT5G65300, AT5G65440, AT5G66050, AT5G66120, AT5G66480, AT5G66580, AT5G66780, AT5G66810, AT5G67140, AT5G67411, ATAF1, ATATH8, ATERDJ3A, ATG8E, ATH13, ATK1, ATOEP16-2, ATPC1, ATRAD17, AtRZ-1c, ATS3, ATSDI1, ATSPO11-1, ATTPPA, BAK1,
BAM1, BBX27, BBX29, BCDH BETA1, BCE2, BEE1, BEH2, BEH4, BETA-OHASE 2, BIM2, BIP1, BIP2, BIP3, BLH7, BOA, BRCA2(IV), BRU6, BRX, BT1, BTS, BUB3.1, BUG22, bZIP5, c-NAD-MDH1, CAC1,
CALS1, CALS5, CAMBP25, CAP1, CaS, CAT8, CAX7, CCD1, CDF1, CDF2, CDPK6, CDS5, CDT1B, CESA1, CFIM-25, CGLD27, CH1, CHR17, CHY1, CIB1, ckl4, CLA1, CLC-E, CLE40, CLH1,
CLPB3, CLPC1, CLS, CMT2, CNI1, CNX1, COG0212, COL4, COL9, COR27, COR314-TM2, COR413-PM1, COR413-PM2, COR413IM1, CP12-1, CPA, CPI1, CPK30, Cpn60beta3, CPSRP54, CPUORF47, CRF3, CRF6, CRL, CRN,
CRR3, CRSH, CRT1a, CRT1b, CS26, CSD1, CSN5B, CSP3, CW9, CYCB2;3, CYCD1;1, CYCP2;1, CYCT1;2, CYP81D8, CYP97B3, CYTC-2, DAL1, DAN1, DAR7, DDB2, DDL, DER1, DGD1, DGK1, DHAR3,
DIN10, DIN4, DMC1, DREB1A, DREB2C, DRM2, DRT112, DSI-1VOC, DUF6, DWF5, ECA4, EDL3, EDR1, EIN3, EMB1135, EMB1674, EMB2421, EMB2766, EMB3012, EML4, ENDO5, EPC1, EPR1, ERD10, ERD2,
ERF1-2, ERF15, ERF4, ERF8, ESE1, ETFQO, ETG1, ETP1, EXL2, EXL4, EXLA2, EXPA2, F3H, FAR1, FBH3, FBP, FBS1, FBS3, FD1, FED A, Fes1C, FIP2, FKF1, FLC, FMO,
FRO3, FTSH8, FUS9, G3Pp4, GAPCP-2, GASA4, GBSS1, GDPD2, GEA6, GH3.3, GH9A1, GH9A3, GI, GIF3, GLX1, GolS3, GPT, GRP2B, GSTF8, GSTL3, GSTU9, GTE7, GTL1, GUN5, GUT1,
H2AXA, HA9, HB17, HCEF1, HCF107, HCF109, HCF244, HEME1, HEME2, HGO, HIT3, HMGB2, HMGB3, HMGB6, HOG1, HON4, HON5, HSA32, HSFA3, Hsp70-2, HTA7, HTB11, HTB9, HVA22B, HVA22K,
HY2, IAA7, IBR5, ICME-LIKE2, IMK2, INVH, IQD5, IRX9-L, ISA3, IWS1, JAZ8, KCO5, KICP-02, KIN2, KINESIN-12B, KING1, KT2/3, LBD4, LCAT3, LCV2, LDOX, LEA4-5, LEJ2, LHCA1, LHCB2.3,
LHCB6, LPA3, LPAT5, LPPepsilon1, LrgB, LTI65, M10, MAN7, MAPKKK14, MAPKKK16, MAPKKK17, MAPKKK18, MBF1C, MC4, MC7, MCCA, MCM8, MHX, MIPS1, MIPS2, MIR159a, MIR165a, MIR168a, MIR172b, MIR408,
MIR777, MIR825, MIRO2, MKK10, MPK7, MRH1, MRL1, MRL7-L, MSH7, MSL2, MSL3, MSRB1, MTHSC70-2, MUR3, MYC2, NAC032, NAC048, NAC089, NAD-ME2, NADP-ME4, NAGK, NAP7, NDB2, NdhO, NET3C,
NF-YA1, NF-YB2, NF-YB3, NF-YC2, NFC5, NFU5, NHO1, NHX3, NodGS, NOL, NPQ4, NRT1.7, NTL8, NUFIP, NYC1, OLEO1, ORA47, ORA59, ORG1, ORP1C, OTLD1, OTP81, OXS2, p24beta2, p24delta5,
P58IPK, PAA2, PABN1, PDC2, PDIL1-1, PDIL1-3, PDS1, PDX1.2, PEN3, PETE1, PEX12, PFK2, PGR5-LIKE A, PGRL1B, PHB5, PHS1, PI4K GAMMA 4, PI4K GAMMA 7, PID, PIF4, PIMT2, PIN4, PLAT1, PLDGAMMA2, PMAT1,
PMSR4, PNC2, PnsL2, Pnsl5, POD1, PORB, PP2-A15, PPD1, PRA1.A3, PRF4, PRMT4A, PRR3, PRR5, PRR7, PRR9, PRS2, PRXCA, PSAE-1, PSAE-2, PSAF, PSAH-1, PSAH2, PSAL, PSAN, PSB27,
PSB28, PSB29, PSBO1, PSBP-1, PSBP-2, PSBQ-2, PSBQA, PSBR, PSBTN, PSBX, PSI-P, PTAC16, PTF1, PUB19, PUB9, PUM5, PUP16, PYD1, PYE, RAB1A, RAB1C, RABA1c, RABA2D, RABA4a, RAD23C,
RAD4, RAP2.6, RAP2.9, RAV1, RBCS1A, RBCS2B, RBCS3B, RBL, RCA, RD20, RHA2B, RHC1A, RHD1, RHL2, RIBA2, RIBA3, RING1A, RKP, RLP26, RMA1, RMA2, ROC7, ROPGEF6, RPC14, RPL27,
RPL3P, RPN12b, RPS15, RPS15AD, RVE1, SAH7, SAPX, SAR1B, SARA1A, SAT32, SBE2.1, SCE1, SCL8, SCO1, scpl20, SCPL49, SDG14, SDH2-2, SDH2-3, SDR5, SEC22, SEC61 BETA, SEX4, SFH12, SHD,
SHL1, SHOC1, SIP2, SIP4, SK13, SK21, SKIP16, SKIP2, SKIP6, SKP2B, SLK1, SMO1-1, SMO1-2, SNRK2.1, SNRK2.7, SOS5, SPD1, SPHK1, SPHK2, SPPA, SPS3F, SQS1, SR45, SRF2, SRG3,
SRO2, SRS, SS1, SS3, STE1, STY8, SUC1, SUC5, SULTR1;2, SUVH9, SWI1, SYP41, SYP43, TBP1, TBP2, TDP1, TET2, TET3, TFIIS, THI1, THIC, TIC, Tic22-III, TIL, TIM10,
TIM17-1, TIM9, TIN1, TLP-3, TLP18.3, TMAC2, TOC1, TOC132, TOM3, TOM5, TPC1, TPPE, TPPH, TRFL1, TRFL3, TRFL6, TRM5, TROL, TRP1, TRX-M4, TSPO, TT8, TZP, U3D, UBC10,
UBC16, UBC30, UBC32, UBP22, UCP3, UGE5, UGT84A2, UKL3, UNE5, UP6, UVR3, VAB1, VHA-A, VHP2;2, VIP3, VPS41, VPS54, VTI1B, WAK4, WAKL4, WIP2, WNK4, WNK6, XBAT33, XERO1,
XID, XT2, XTH6, XTH7, XTH9, YCF37, YLMG2, YUC8, ZAT, ZF2, ZFWD1, ZKT
